IMP biosynthesis via de novo pathway in Caldimonas brevitalea

Class: Purine metabolism. Proteins placed by automatic annotation (unreviewed entries).

Sub-pathway: IMP from 5-formamido-1-(5-phospho-D-ribosyl)imidazole-4-carboxamide
Step 1 of 1: IMP cyclohydrolase (EC 3.5.4.10); phosphoribosylaminoimidazolecarboxamide formyltransferase (EC 2.1.2.3). Genes: purH (AAW51_1195, A0A0G3BKJ9)
  IMP + H2O = 5-formamido-1-(5-phospho-D-ribosyl)imidazole-4-carboxamide [RHEA:18445]
  (6R)-10-formyltetrahydrofolate + 5-amino-1-(5-phospho-beta-D-ribosyl)imidazole-4-carboxamide = 5-formamido-1-(5-phospho-D-ribosyl)imidazole-4-carboxamide + (6S)-5,6,7,8-tetrahydrofolate [RHEA:22192]

Sub-pathway: N(1)-(5-phospho-D-ribosyl)glycinamide from 5-phospho-alpha-D-ribose 1-diphosphate
Step 1 of 2: amidophosphoribosyltransferase (EC 2.4.2.14). Genes: purF (AAW51_1597, A0A0G3BK04)
  5-phospho-beta-D-ribosylamine + L-glutamate + diphosphate = 5-phospho-alpha-D-ribose 1-diphosphate + L-glutamine + H2O [RHEA:14905]
Step 2 of 2: phosphoribosylamine--glycine ligase (EC 6.3.4.13). Genes: purD (AAW51_1556, A0A0G3BFW6)
  5-phospho-beta-D-ribosylamine + glycine + ATP = N(1)-(5-phospho-beta-D-ribosyl)glycinamide + ADP + phosphate + H(+) [RHEA:17453]

Sub-pathway: N(2)-formyl-N(1)-(5-phospho-D-ribosyl)glycinamide from N(1)-(5-phospho-D-ribosyl)glycinamide (10-formyl THF route)
Step 1 of 1: phosphoribosylglycinamide formyltransferase 1 (EC 2.1.2.2). Genes: purN (AAW51_1371, A0A0G3BFG5)
  N(1)-(5-phospho-beta-D-ribosyl)glycinamide + (6R)-10-formyltetrahydrofolate = N(2)-formyl-N(1)-(5-phospho-beta-D-ribosyl)glycinamide + (6S)-5,6,7,8-tetrahydrofolate + H(+) [RHEA:15053]

Sub-pathway: 5-amino-1-(5-phospho-D-ribosyl)imidazole from N(2)-formyl-N(1)-(5-phospho-D-ribosyl)glycinamide
Step 1 of 2: phosphoribosylformylglycinamidine synthase (EC 6.3.5.3). Genes: purL (AAW51_2588, A0A0G3BIP5)
  N(2)-formyl-N(1)-(5-phospho-beta-D-ribosyl)glycinamide + L-glutamine + ATP + H2O = 2-formamido-N(1)-(5-O-phospho-beta-D-ribosyl)acetamidine + L-glutamate + ADP + phosphate + H(+) [RHEA:17129]
Step 2 of 2: phosphoribosylformylglycinamidine cyclo-ligase (EC 6.3.3.1). Genes: purM (AAW51_3765, A0A0G3BSV5)
  2-formamido-N(1)-(5-O-phospho-beta-D-ribosyl)acetamidine + ATP = 5-amino-1-(5-phospho-beta-D-ribosyl)imidazole + ADP + phosphate + H(+) [RHEA:23032]

Sub-pathway: 5-amino-1-(5-phospho-D-ribosyl)imidazole-4-carboxylate from 5-amino-1-(5-phospho-D-ribosyl)imidazole (N5-CAIR route)
Step 1 of 2: 5-(carboxyamino)imidazole ribonucleotide synthase (EC 6.3.4.18). Genes: purK (AAW51_0928, A0A0G3BDX5)
  5-amino-1-(5-phospho-beta-D-ribosyl)imidazole + hydrogencarbonate + ATP = 5-carboxyamino-1-(5-phospho-D-ribosyl)imidazole + ADP + phosphate + 2 H(+) [RHEA:19317]
Step 2 of 2: 5-(carboxyamino)imidazole ribonucleotide mutase (EC 5.4.99.18). Genes: purE (AAW51_0929, A0A0G3BM32)
  5-carboxyamino-1-(5-phospho-D-ribosyl)imidazole + H(+) = 5-amino-1-(5-phospho-D-ribosyl)imidazole-4-carboxylate [RHEA:13193]

Sub-pathway: 5-amino-1-(5-phospho-D-ribosyl)imidazole-4-carboxamide from 5-amino-1-(5-phospho-D-ribosyl)imidazole-4-carboxylate
Step 1 of 2: phosphoribosylaminoimidazolesuccinocarboxamide synthase (EC 6.3.2.6). Genes: purC (AAW51_0931, A0A0G3BE88)
  5-amino-1-(5-phospho-D-ribosyl)imidazole-4-carboxylate + L-aspartate + ATP = (2S)-2-[5-amino-1-(5-phospho-beta-D-ribosyl)imidazole-4-carboxamido]succinate + ADP + phosphate + 2 H(+) [RHEA:22628]
Step 2 of 2: adenylosuccinate lyase (EC 4.3.2.2). Genes: purB (AAW51_0235, A0A0G3BHU2)
  N(6)-(1,2-dicarboxyethyl)-AMP = fumarate + AMP [RHEA:16853]
  (2S)-2-[5-amino-1-(5-phospho-beta-D-ribosyl)imidazole-4-carboxamido]succinate = 5-amino-1-(5-phospho-beta-D-ribosyl)imidazole-4-carboxamide + fumarate [RHEA:23920]

Sub-pathway: formate from 10-formyl-5,6,7,8-tetrahydrofolate
Step 1 of 1: formyltetrahydrofolate deformylase (EC 3.5.1.10). Genes: purU (AAW51_5367, A0A0G3BVK2)
  (6R)-10-formyltetrahydrofolate + H2O = (6S)-5,6,7,8-tetrahydrofolate + formate + H(+) [RHEA:19833]
